L-methionine biosynthesis via salvage pathway in Rotaria socialis

Class: Amino-acid biosynthesis. Proteins placed by automatic annotation (unreviewed entries).

Sub-pathway: L-methionine from S-methyl-5-thio-alpha-D-ribose 1-phosphate
Step 1 of 6: S-methyl-5-thioribose-1-phosphate isomerase (EC 5.3.1.23). Genes: UJA718_LOCUS13927 (A0A817T055), UJA718_LOCUS12585 (A0A817TJH7)
  5-(methylsulfanyl)-alpha-D-ribose 1-phosphate = 5-(methylsulfanyl)-D-ribulose 1-phosphate [RHEA:19989]
Step 2 of 6: methylthioribulose 1-phosphate dehydratase (EC 4.2.1.109). Genes: UJA718_LOCUS5761 (A0A817TME9)
  5-(methylsulfanyl)-D-ribulose 1-phosphate = 5-methylsulfanyl-2,3-dioxopentyl phosphate + H2O [RHEA:15549]
Step 5 of 6: acireductone dioxygenase (Ni(2+)-requiring) (EC 1.13.11.53); acireductone dioxygenase (Fe(2+)-requiring) (EC 1.13.11.54). Genes: UJA718_LOCUS15712 (A0A820QY04)
  1,2-dihydroxy-5-(methylsulfanyl)pent-1-en-3-one + O2 = 3-(methylsulfanyl)propanoate + CO + formate + 2 H(+) [RHEA:14161]
  1,2-dihydroxy-5-(methylsulfanyl)pent-1-en-3-one + O2 = 4-methylsulfanyl-2-oxobutanoate + formate + 2 H(+) [RHEA:24504]
Step 5 of 6: acireductone dioxygenase (Fe(2+)-requiring) (EC 1.13.11.54). Genes: UJA718_LOCUS33655 (A0A821FKZ5)
  1,2-dihydroxy-5-(methylsulfanyl)pent-1-en-3-one + O2 = 4-methylsulfanyl-2-oxobutanoate + formate + 2 H(+) [RHEA:24504]
